A KEGG organism pathway
Organism: Xenorhabdus taiwanensis (Prokaryotes > Bacteria > Enterobacteria > Xenorhabdus)
Projected from a reference pathway through KEGG orthologs, so not all of it need apply to this organism.
Only part of this genome's gene assignments is listed here.

[Reactions]
* 2-Dehydro-3-deoxy-D-arabino-heptonate 7-phosphate => 3-Dehydroquinate. 2-Dehydro-3-deoxy-D-arabino-heptonate 7-phosphate <=> 3-Dehydroquinate + Orthophosphate (R03083, EC 4.2.3.4). Catalysed by 3-dehydroquinate synthase: TCT1_08320.
* 3-Dehydroquinate <=> 3-Dehydroshikimate. 3-Dehydroquinate <=> 3-Dehydroshikimate + H2O (R03084, EC 4.2.1.10). Catalysed by 3-dehydroquinate dehydratase II: aroQ (TCT1_03490).
* Shikimate => Shikimate 3-phosphate. ATP + Shikimate <=> ADP + Shikimate 3-phosphate (R02412, EC 2.7.1.71). Catalysed by shikimate kinase: aroK (TCT1_00480).
* Phenylpyruvate <=> L-Phenylalanine. L-Phenylalanine + 2-Oxoglutarate <=> Phenylpyruvate + L-Glutamate (R00694, EC 2.6.1.1). Catalysed by aspartate aminotransferase: TCT1_13100.
* 3-(4-Hydroxyphenyl)pyruvate <=> L-Tyrosine. L-Tyrosine + 2-Oxoglutarate <=> 3-(4-Hydroxyphenyl)pyruvate + L-Glutamate (R00734, EC 2.6.1.1). Catalysed by aspartate aminotransferase: TCT1_13100.

The pathway described above: Phenylalanine, tyrosine and tryptophan biosynthesis - Xenorhabdus taiwanensis
KEGG pathway xta00400
Class: Metabolism > Amino acid metabolism
